ecModel_batch (Yeast-Species-GEMs, ec_Tetrapisispora_blattae_GEM): AGE-RAGE signaling pathway in diabetic complications
Organism: Henningerozyma blattae
16 reactions and 1 gene.

1. PI 4,5-P2 phospholipase C (1-16:0, 2-16:1), cytoplasm (No1)
   H2O + 1-phosphatidyl-1D-myo-inositol 4,5-bisphosphate (1-16:0, 2-16:1) + 3.2023e-07 prot_I2GWJ1 -> H+ + diglyceride (1-16:0, 2-16:1) + 1D-myo-inositol 1,4,5-trisphosphate  (cytoplasm)
   Genes: PLC1 [I2GWJ1_TETBL]

2. PI 4,5-P2 phospholipase C (1-16:1, 2-16:1), cytoplasm (No1)
   H2O + 1-phosphatidyl-1D-myo-inositol 4,5-bisphosphate (1-16:1, 2-16:1) + 3.2023e-07 prot_I2GWJ1 -> H+ + 1D-myo-inositol 1,4,5-trisphosphate + diglyceride (1-16:1, 2-16:1)  (cytoplasm)
   Genes: PLC1 [I2GWJ1_TETBL]

3. PI 4,5-P2 phospholipase C (1-18:0, 2-16:1), cytoplasm (No1)
   H2O + 1-phosphatidyl-1D-myo-inositol 4,5-bisphosphate (1-18:0, 2-16:1) + 3.2023e-07 prot_I2GWJ1 -> H+ + 1D-myo-inositol 1,4,5-trisphosphate + diglyceride (1-18:0, 2-16:1)  (cytoplasm)
   Genes: PLC1 [I2GWJ1_TETBL]

4. PI 4,5-P2 phospholipase C (1-18:1, 2-16:1), cytoplasm (No1)
   H2O + 1-phosphatidyl-1D-myo-inositol 4,5-bisphosphate (1-18:1, 2-16:1) + 3.2023e-07 prot_I2GWJ1 -> H+ + 1D-myo-inositol 1,4,5-trisphosphate + diglyceride (1-18:1, 2-16:1)  (cytoplasm)
   Genes: PLC1 [I2GWJ1_TETBL]

5. PI 4,5-P2 phospholipase C (1-16:0, 2-18:1), cytoplasm (No1)
   H2O + 1-phosphatidyl-1D-myo-inositol 4,5-bisphosphate (1-16:0, 2-18:1) + 3.2023e-07 prot_I2GWJ1 -> H+ + 1D-myo-inositol 1,4,5-trisphosphate + diglyceride (1-16:0, 2-18:1)  (cytoplasm)
   Genes: PLC1 [I2GWJ1_TETBL]

6. PI 4,5-P2 phospholipase C (1-16:1, 2-18:1), cytoplasm (No1)
   H2O + 1-phosphatidyl-1D-myo-inositol 4,5-bisphosphate (1-16:1, 2-18:1) + 3.2023e-07 prot_I2GWJ1 -> H+ + 1D-myo-inositol 1,4,5-trisphosphate + diglyceride (1-16:1, 2-18:1)  (cytoplasm)
   Genes: PLC1 [I2GWJ1_TETBL]

7. PI 4,5-P2 phospholipase C (1-18:0, 2-18:1), cytoplasm (No1)
   H2O + 1-phosphatidyl-1D-myo-inositol 4,5-bisphosphate (1-18:0, 2-18:1) + 3.2023e-07 prot_I2GWJ1 -> H+ + 1D-myo-inositol 1,4,5-trisphosphate + diglyceride (1-18:0, 2-18:1)  (cytoplasm)
   Genes: PLC1 [I2GWJ1_TETBL]

8. PI 4,5-P2 phospholipase C (1-18:1, 2-18:1), cytoplasm (No1)
   H2O + 1-phosphatidyl-1D-myo-inositol 4,5-bisphosphate (1-18:1, 2-18:1) + 3.2023e-07 prot_I2GWJ1 -> H+ + 1D-myo-inositol 1,4,5-trisphosphate + diglyceride (1-18:1, 2-18:1)  (cytoplasm)
   Genes: PLC1 [I2GWJ1_TETBL]

9. PI 4,5-P2 phospholipase C (1-16:0, 2-16:1), nucleus (No1)
   H2O [nucleus] + 1-phosphatidyl-1D-myo-inositol 4,5-bisphosphate (1-16:0, 2-16:1) [nucleus] + 3.2023e-07 prot_I2GWJ1 [cytoplasm] -> 1D-myo-inositol 1,4,5-trisphosphate [nucleus] + H+ [nucleus] + diglyceride (1-16:0, 2-16:1) [nucleus]
   Genes: PLC1 [I2GWJ1_TETBL]

10. PI 4,5-P2 phospholipase C (1-16:1, 2-16:1), nucleus (No1)
   H2O [nucleus] + 1-phosphatidyl-1D-myo-inositol 4,5-bisphosphate (1-16:1, 2-16:1) [nucleus] + 3.2023e-07 prot_I2GWJ1 [cytoplasm] -> 1D-myo-inositol 1,4,5-trisphosphate [nucleus] + H+ [nucleus] + diglyceride (1-16:1, 2-16:1) [nucleus]
   Genes: PLC1 [I2GWJ1_TETBL]

11. PI 4,5-P2 phospholipase C (1-18:0, 2-16:1), nucleus (No1)
   H2O [nucleus] + 1-phosphatidyl-1D-myo-inositol 4,5-bisphosphate (1-18:0, 2-16:1) [nucleus] + 3.2023e-07 prot_I2GWJ1 [cytoplasm] -> 1D-myo-inositol 1,4,5-trisphosphate [nucleus] + H+ [nucleus] + diglyceride (1-18:0, 2-16:1) [nucleus]
   Genes: PLC1 [I2GWJ1_TETBL]

12. PI 4,5-P2 phospholipase C (1-18:1, 2-16:1), nucleus (No1)
   H2O [nucleus] + 1-phosphatidyl-1D-myo-inositol 4,5-bisphosphate (1-18:1, 2-16:1) [nucleus] + 3.2023e-07 prot_I2GWJ1 [cytoplasm] -> 1D-myo-inositol 1,4,5-trisphosphate [nucleus] + H+ [nucleus] + diglyceride (1-18:1, 2-16:1) [nucleus]
   Genes: PLC1 [I2GWJ1_TETBL]

13. PI 4,5-P2 phospholipase C (1-16:0, 2-18:1), nucleus (No1)
   H2O [nucleus] + 1-phosphatidyl-1D-myo-inositol 4,5-bisphosphate (1-16:0, 2-18:1) [nucleus] + 3.2023e-07 prot_I2GWJ1 [cytoplasm] -> 1D-myo-inositol 1,4,5-trisphosphate [nucleus] + H+ [nucleus] + diglyceride (1-16:0, 2-18:1) [nucleus]
   Genes: PLC1 [I2GWJ1_TETBL]

14. PI 4,5-P2 phospholipase C (1-16:1, 2-18:1), nucleus (No1)
   H2O [nucleus] + 1-phosphatidyl-1D-myo-inositol 4,5-bisphosphate (1-16:1, 2-18:1) [nucleus] + 3.2023e-07 prot_I2GWJ1 [cytoplasm] -> 1D-myo-inositol 1,4,5-trisphosphate [nucleus] + H+ [nucleus] + diglyceride (1-16:1, 2-18:1) [nucleus]
   Genes: PLC1 [I2GWJ1_TETBL]

15. PI 4,5-P2 phospholipase C (1-18:0, 2-18:1), nucleus (No1)
   H2O [nucleus] + 1-phosphatidyl-1D-myo-inositol 4,5-bisphosphate (1-18:0, 2-18:1) [nucleus] + 3.2023e-07 prot_I2GWJ1 [cytoplasm] -> 1D-myo-inositol 1,4,5-trisphosphate [nucleus] + H+ [nucleus] + diglyceride (1-18:0, 2-18:1) [nucleus]
   Genes: PLC1 [I2GWJ1_TETBL]

16. PI 4,5-P2 phospholipase C (1-18:1, 2-18:1), nucleus (No1)
   H2O [nucleus] + 1-phosphatidyl-1D-myo-inositol 4,5-bisphosphate (1-18:1, 2-18:1) [nucleus] + 3.2023e-07 prot_I2GWJ1 [cytoplasm] -> 1D-myo-inositol 1,4,5-trisphosphate [nucleus] + H+ [nucleus] + diglyceride (1-18:1, 2-18:1) [nucleus]
   Genes: PLC1 [I2GWJ1_TETBL]